Purine and Pyrimidine Biosynthesis in Sinosporangium album CPCC 201354
Subsystem of EMBL GEMs Sinosporangium album CPCC 201354, a genome-scale metabolic model of Sinosporangium album CPCC 201354. It holds 21 reactions and 27 genes.
The model file names no subsystems; reactions are grouped by the subsystem or pathway that their identifiers have in BiGG, VMH, KEGG or MetaCyc, so a group may be only a fragment of its pathway.

1. Adenylosuccinate synthase, EC 6.3.4.4
   L-Aspartate + GTP + IMP → N6-(1,2-Dicarboxyethyl)-AMP + GDP + 2 H+ + Phosphate  (cytosol)
   Genes: WP_093168766.1

2. Adenylsuccinate lyase, EC 4.3.2.2
   N6-(1,2-Dicarboxyethyl)-AMP ⇌ AMP + Fumarate  (cytosol)
   Genes: WP_093170116.1

3. Adenylosuccinate lyase, EC 4.3.2.2
   (S)-2-[5-Amino-1-(5-phospho-D-ribosyl)imidazole-4-carboxamido]succinate ⇌ 5-Amino-1-(5-Phospho-D-ribosyl)imidazole-4-carboxamide + Fumarate  (cytosol)
   Genes: WP_093170116.1

4. Phosphoribosylaminoimidazolecarboxamide formyltransferase, EC 2.1.2.3
   10-Formyltetrahydrofolate + 5-Amino-1-(5-Phospho-D-ribosyl)imidazole-4-carboxamide ⇌ 5-Formamido-1-(5-phospho-D-ribosyl)imidazole-4-carboxamide + 5,6,7,8-Tetrahydrofolate  (cytosol)
   Genes: WP_093171684.1

5. IMP cyclohydrolase, EC 3.5.4.10
   H2O + IMP ⇌ 5-Formamido-1-(5-phospho-D-ribosyl)imidazole-4-carboxamide  (cytosol)
   Genes: WP_093171684.1

6. Phosphoribosylglycinamide formyltransferase, EC 2.1.2.2
   10-Formyltetrahydrofolate + N1-(5-Phospho-D-ribosyl)glycinamide ⇌ N2-Formyl-N1-(5-phospho-D-ribosyl)glycinamide + H+ + 5,6,7,8-Tetrahydrofolate  (cytosol)
   Genes: WP_093171685.1

7. Phosphoribosylformylglycinamidine synthase, EC 6.3.5.3
   ATP + N2-Formyl-N1-(5-phospho-D-ribosyl)glycinamide + L-Glutamine + H2O → ADP + 2-(Formamido)-N1-(5-phospho-D-ribosyl)acetamidine + L-Glutamate + H+ + Phosphate  (cytosol)
   Genes: WP_093173738.1 and WP_093173740.1

8. Phosphoribosylaminoimidazole synthase, EC 6.3.3.1
   ATP + 2-(Formamido)-N1-(5-phospho-D-ribosyl)acetamidine → ADP + 5-amino-1-(5-phospho-D-ribosyl)imidazole + 2 H+ + Phosphate  (cytosol)
   Genes: WP_093173730.1

9. Aspartate carbamoyltransferase, EC 2.1.3.2
   L-Aspartate + Carbamoyl phosphate → N-Carbamoyl-L-aspartate + H+ + Phosphate  (cytosol)
   Genes: WP_093170258.1

10. Dihydroorotase, EC 3.5.2.3
   (S)-Dihydroorotate + H2O ⇌ N-Carbamoyl-L-aspartate + H+  (cytosol)
   Genes: WP_093170075.1 or WP_093170257.1

11. CTP synthase (glutamine), EC 6.3.4.2
   ATP + L-Glutamine + H2O + UTP → ADP + CTP + L-Glutamate + 2 H+ + Phosphate  (cytosol)
   Genes: WP_093167190.1

12. Dihydoorotic acid dehydrogenase (quinone8)
   (S)-Dihydroorotate + Ubiquinone-8 → Orotate + Ubiquinol-8  (cytosol)
   Genes: WP_093173712.1

13. Orotate phosphoribosyltransferase, EC 2.4.2.10
   Orotidine 5'-phosphate + Diphosphate ⇌ Orotate + 5-Phospho-alpha-D-ribose 1-diphosphate  (cytosol)
   Genes: WP_093169239.1

14. Glutamine phosphoribosyldiphosphate amidotransferase, EC 2.4.2.14
   L-Glutamine + H2O + 5-Phospho-alpha-D-ribose 1-diphosphate → L-Glutamate + Diphosphate + 5-Phospho-beta-D-ribosylamine  (cytosol)
   Genes: WP_093170196.1 or WP_093173732.1

15. Phosphoribosylglycinamide synthase, EC 6.3.4.13
   ATP + Glycine + 5-Phospho-beta-D-ribosylamine ⇌ ADP + N1-(5-Phospho-D-ribosyl)glycinamide + H+ + Phosphate  (cytosol)
   Genes: WP_093168760.1

16. Dihydroorotic acid (menaquinone-8)
   (S)-Dihydroorotate + Menaquinone 8 → Menaquinol 8 + Orotate  (cytosol)
   Genes: WP_093173712.1 or (WP_093170253.1 and WP_093170254.1)

17. IMP dehydrogenase, EC 1.1.1.205
   H2O + IMP + Nicotinamide adenine dinucleotide → H+ + Nicotinamide adenine dinucleotide - reduced + Xanthosine 5'-phosphate  (cytosol)
   Genes: WP_093172501.1 or WP_093176364.1 or (WP_093168415.1 and WP_093171716.1 and WP_093171776.1)

18. GMP synthase, EC 6.3.5.2
   ATP + Ammonium + Xanthosine 5'-phosphate → AMP + GMP + 2 H+ + Diphosphate  (cytosol)
   Genes: WP_093174447.1

19. GMP synthase, EC 6.3.5.2
   ATP + L-Glutamine + H2O + Xanthosine 5'-phosphate → AMP + L-Glutamate + GMP + 2 H+ + Diphosphate  (cytosol)
   Genes: WP_093171709.1 or WP_093174447.1

20. Orotidine-5'-phosphate decarboxylase, EC 4.1.1.23
   H+ + Orotidine 5'-phosphate → CO2 + UMP  (cytosol)
   Genes: WP_093170252.1

21. Phosphoribosylaminoimidazolesuccinocarboxamide synthase, EC 6.3.2.6
   5-amino-1-(5-phospho-D-ribosyl)imidazole-4-carboxylate + L-Aspartate + ATP → (S)-2-[5-Amino-1-(5-phospho-D-ribosyl)imidazole-4-carboxamido]succinate + ADP + H+ + Phosphate  (cytosol)
   Genes: WP_093169596.1

Genes: WP_093170116.1, WP_093168766.1, WP_093171684.1, WP_093170258.1, WP_093167190.1, WP_093173712.1, WP_093170253.1, WP_093170254.1, WP_093170075.1, WP_093170257.1, WP_093171685.1, WP_093170196.1, WP_093173732.1, WP_093174447.1, WP_093171709.1, WP_093172501.1, WP_093176364.1, WP_093168415.1, WP_093171716.1, WP_093171776.1, WP_093170252.1, WP_093169239.1, WP_093168760.1, WP_093173730.1, WP_093169596.1, WP_093173738.1, WP_093173740.1